Pathway: Teichoic acid biosynthesis - Hirschia baltica
KEGG pathway hba00552
Organism: Hirschia baltica (Prokaryotes > Bacteria > Alphaproteobacteria > Hirschia)
Genes are placed on KEGG's reference pathway by orthology. The organism may not use every step.
Class: Metabolism > Glycan biosynthesis and metabolism

## Reactions
di-trans,poly-cis-Undecaprenyl diphosphate => di-trans,poly-cis-Undecaprenyl phosphate. di-trans,poly-cis-Undecaprenyl diphosphate + H2O <=> di-trans,poly-cis-Undecaprenyl phosphate + Orthophosphate (R05627, EC 3.6.1.27). Catalysed by undecaprenyl-diphosphatase: Hbal_0207.
N-Acetyl-alpha-D-glucosaminyl-diphospho-ditrans,octacis-undecaprenol + UDP-N-acetyl-D-mannosamine => N-Acetyl-beta-D-mannosaminyl-(1->4)-N-acetyl-alpha-D-glucosaminyl-diphospho-ditrans,octacis-undecaprenol. UDP-N-acetyl-D-mannosamine + N-Acetyl-alpha-D-glucosaminyl-diphospho-ditrans,octacis-undecaprenol <=> N-Acetyl-beta-D-mannosaminyl-(1->4)-N-acetyl-alpha-D-glucosaminyl-diphospho-ditrans,octacis-undecaprenol + UDP (R06129, EC 2.4.1.187). Catalysed by N-acetylglucosaminyldiphosphoundecaprenol N-acetyl-beta-D-mannosaminyltransferase: Hbal_1784.
